Organism: Lutibacter maritimus. Proteins placed by automatic annotation (unreviewed entries).

Sub-pathway: AMP from ADP
Step 1 of 1: adenylate kinase (EC 2.7.4.3). Genes: adk (SAMN04488006_1807, A0A1I6QIB3)
  AMP + ATP = 2 ADP [RHEA:12973]

Sub-pathway: AMP from adenine
Step 1 of 1: adenine phosphoribosyltransferase (EC 2.4.2.7). Genes: apt (SAMN04488006_3052, A0A1I6SIH6)
  AMP + diphosphate = 5-phospho-alpha-D-ribose 1-diphosphate + adenine [RHEA:16609]

Pathway: AMP biosynthesis via salvage pathway (purine metabolism) in Lutibacter maritimus.
